2583452.3 (emmamglass/ProbioticsAndWomensHealth): Primary bile acid biosynthesis
Organism: Amedibacterium intestinale
4 reactions and 2 genes.
The model file names no subsystems; reactions are grouped by the subsystem or pathway that their identifiers have in BiGG, VMH, KEGG or MetaCyc, so a group may be only a fragment of its pathway.
The model names genes by KEGG entries, such as mtem:GCE86_13070. These are probably homologs, not this organism's own genes.

- Glycochenodeoxycholate + H2O <=> Chenodiol + Glycine in the cytosol. Glycochenodeoxycholate amidohydrolase (EC 3.5.1.24), encoded by mtem:GCE86_13070 or aarg:Aargi30884_20240.
- Glycocholate + H2O <=> Cholate + Glycine in the cytosol. Glycocholate amidohydrolase (EC 3.5.1.24), encoded by mtem:GCE86_13070 or aarg:Aargi30884_20240.
- Taurocholate + H2O <=> Taurine + Cholate in the cytosol. Taurocholate amidohydrolase (EC 3.5.1.24), encoded by mtem:GCE86_13070 or aarg:Aargi30884_20240.
- Taurochenodeoxycholate + H2O <=> Taurine + Chenodiol in the cytosol. chenodeoxycholoyltaurine amidohydrolase (EC 3.5.1.24, 3.5.1.74), encoded by mtem:GCE86_13070 or aarg:Aargi30884_20240.